A KEGG organism pathway
Organism: Bos taurus (cow) (Eukaryotes > Animals > Mammals > Artiodactyla)
Derived from the reference map by orthology, which does not show that the pathway is active here.

[Interactions and regulation (reference wiring, genes placed by orthology)]
* HGS binds TSG101/786363 [TSG101].
* PPIA group (PPIA, 100296156 [PPIA], 100847997 [PPIA], 613401 [PPIA], 784679 [PPIA], 786614 [PPIA]) binds TNPO3.
* TNPO3 binds CPSF7/CPSF6.
* CPSF7/CPSF6 binds TNPO3.
* TNPO3 binds PPIA group.
* RAN group (RAN, 101902622 [RAN], 104973258 [RAN], 132346044 [RAN], 786258 [RAN]) binds XPO1.
* AFF4 binds CDK9, CCNT1/CCNT2, ELL group (ELL, ELL3, ELL2, 527529 [ELL]) and MLLT1/MLLT3.
* CDK9 phosphorylates NELFA group (NELFA, NELFB, NELFCD, NELFE) and SUPT4H1/SUPT5H.

[Genes]
* FURIN (281374): furin precursor [K01349; EC 3.4.21.75]
* CDK9 (520580): cyclin-dependent kinase 9 [K02211; EC 2.7.11.22, 2.7.11.23]
* 100296156: peptidyl-prolyl cis-trans isomerase A [K03767; EC 5.2.1.8]
* 100847997: peptidyl-prolyl cis-trans isomerase A [K03767; EC 5.2.1.8]
* PPIA (281418): peptidyl-prolyl cis-trans isomerase A [K03767; EC 5.2.1.8]
* 613401: peptidyl-prolyl cis-trans isomerase A [K03767; EC 5.2.1.8]
* 784679: peptidyl-prolyl cis-trans isomerase A [K03767; EC 5.2.1.8]
* 786614: peptidyl-prolyl cis-trans isomerase A-like [K03767; EC 5.2.1.8]
* CCR5 (497017): C-C chemokine receptor type 5 [K04180]
* CXCR4 (281736): C-X-C chemokine receptor type 4 [K04189]
* EP300 (112446776): histone acetyltransferase p300 [K04498; EC 2.3.1.48]
* CREBBP (505453): CREB-binding protein [K04498; EC 2.3.1.48]
* KAT2B (407215): histone acetyltransferase KAT2B isoform X1 [K06062; EC 2.3.1.48]
* KAT2A (514420): histone acetyltransferase KAT2A isoform X1 [K06062; EC 2.3.1.48]
* CD4 (407098): T-cell surface glycoprotein CD4 precursor [K06454]
* 100298356: bone marrow stromal antigen 2 isoform X3 [K06731]
* 112441507: bone marrow stromal antigen 2 [K06731]
* 618737: bone marrow stromal antigen 2 [K06731]
* 101902622: GTP-binding nuclear protein Ran-like [K07936]
* 104973258: GTP-binding nuclear protein Ran-like [K07936]
* 132346044: GTP-binding nuclear protein Ran-like [K07936]
* RAN (540457): GTP-binding nuclear protein Ran [K07936]
* 786258: GTP-binding nuclear protein Ran [K07936]
* PIN1 (535470): peptidyl-prolyl cis-trans isomerase NIMA-interacting 1 [K09578; EC 5.2.1.8]
* MAP1B (514739): microtubule-associated protein 1B [K10429]
* MAP1A (515593): microtubule-associated protein 1A isoform X1 [K10429]
* MAP1S (527829): microtubule-associated protein 1S [K10429]
* TRIM5 (505265): tripartite motif-containing protein 5 [K10648; EC 2.3.2.27]
* 516599: tripartite motif-containing protein 5 [K10648; EC 2.3.2.27]
* 616948: tripartite motif-containing protein 5 [K10648; EC 2.3.2.27]
* 786870: LOW QUALITY PROTEIN: tripartite motif-containing protein 5-like [K10648; EC 2.3.2.27]
* SMARCB1 (537412): SWI/SNF-related matrix-associated actin-dependent regulator of chromatin subfamily B member 1 [K11648]
* RANBP2 (785768): E3 SUMO-protein ligase RanBP2 [K12172; EC 2.3.2.-]
* HGS (511582): hepatocyte growth factor-regulated tyrosine kinase substrate [K12182]
* TSG101 (507659): tumor susceptibility gene 101 protein [K12183]
* 786363: tumor susceptibility gene 101 protein-like [K12183]
* CHMP4A (613647): charged multivesicular body protein 4a [K12194]
* CHMP4B (616164): charged multivesicular body protein 4b [K12194]
* CHMP6 (510596): charged multivesicular body protein 6 [K12195]
* VPS4B (539357): vacuolar protein sorting-associated protein 4B [K12196]
* VPS4A (618168): vacuolar protein sorting-associated protein 4A [K12196]
* PDCD6IP (533406): programmed cell death 6-interacting protein isoform X2 [K12200]
* XPO1 (510568): exportin-1 [K14290]
* NUP153 (513270): nuclear pore complex protein Nup153 [K14296]
* CPSF7 (504925): cleavage and polyadenylation specificity factor subunit 6/7 [K14398]
* CPSF6 (768231): cleavage and polyadenylation specificity factor subunit 6/7 [K14398]
* MX1 (280872): interferon-induced GTP-binding protein Mx1 [K14754]
* MX2 (280873): interferon-induced GTP-binding protein Mx2 [K14754]
* SUPT4H1 (616425): transcription elongation factor SPT4 [K15171]
* SUPT5H (519808): transcription elongation factor SPT5 [K15172]
* NELFA (789389): negative elongation factor A [K15179]
* NELFB (512799): negative elongation factor B [K15180]
* NELFCD (514958): negative elongation factor C/D [K15181]
* NELFE (540158): negative elongation factor E [K15182]
* ELL (506578): RNA polymerase II elongation factor ELL [K15183]
* ELL3 (512648): RNA polymerase II elongation factor ELL3 [K15183]
* 527529: RNA polymerase II elongation factor ELL2-like [K15183]
* ELL2 (782605): RNA polymerase II elongation factor ELL2 [K15183]
* AFF4 (541306): AF4/FMR2 family member 4 [K15185]
* MLLT1 (504458): protein ENL isoform X1 [K15187]
* MLLT3 (521962): protein AF-9 [K15187]
* CCNT1 (407194): cyclin-T1 [K15188]
* CCNT2 (521089): cyclin-T2 [K15188]
* TNPO3 (537183): transportin-3 [K15436]
* BICD2 (282447): protein bicaudal D homolog 2 [K18739]
* BICD1 (533796): protein bicaudal D homolog 1 isoform X1 [K18739]
* APOBEC3H (108771180): DNA dC->dU-editing enzyme APOBEC-3H [K18750; EC 3.5.4.-]
* APOBEC3Z2 (504505): apolipoprotein B mRNA editing enzyme, catalytic polypeptide-like 3B [K18750; EC 3.5.4.-]
* APOBEC3Z1 (507162): probable DNA dC->dU-editing enzyme APOBEC-3A [K18750; EC 3.5.4.-]
* SAMHD1 (524683): deoxynucleoside triphosphate triphosphohydrolase SAMHD1 [K22544; EC 3.1.5.-]
* PSIP1 (282011): PC4 and SFRS1-interacting protein [K25057]
* SERINC5 (504658): serine incorporator 5 isoform X1 [K25655]
* SERINC3 (511861): serine incorporator 3 precursor [K25661]
* FEZ1 (511751): fasciculation and elongation protein zeta-1 [K25663]
* MDFIC (520530): MyoD family inhibitor domain-containing protein [K27688]

This pathway is Viral life cycle - HIV-1 - Bos taurus (cow).
KEGG pathway bta03250
Class: Genetic Information Processing > Information processing in viruses
